Organism: Segnochrobactrum spirostomi. Proteins placed by automatic annotation (unreviewed entries).

Sub-pathway: biotin from 7,8-diaminononanoate
Step 2 of 2: biotin synthase (EC 2.8.1.6). Genes: bioB (F0357_18265, A0A6A7Y9A5)
  (4R,5S)-dethiobiotin + (sulfur carrier)-SH + 2 reduced [2Fe-2S]-[ferredoxin] + 2 S-adenosyl-L-methionine = (sulfur carrier)-H + biotin + 2 5'-deoxyadenosine + 2 L-methionine + 2 oxidized [2Fe-2S]-[ferredoxin] [RHEA:22060]

Pathway: biotin biosynthesis (cofactor biosynthesis) in Segnochrobactrum spirostomi.
